Organism: Pan paniscus
Source: Rat Genome Database Pathway Ontology annotations
Evidence codes: ISO sequence orthology

Genes annotated directly: ISO from SMPDB (14):
- COX15 (cytochrome c oxidase assembly factor COX15)
- HMOX1 (heme oxygenase 1)
- HMBS (hydroxymethylbilane synthase)
- ALAS1 (5'-aminolevulinate synthase 1)
- UROD (uroporphyrinogen decarboxylase)
- COX10 (cytochrome c oxidase assembly factor heme A:farnesyltransferase COX10)
- FECH (ferrochelatase)
- GUSB (glucuronidase beta)
- PPOX (protoporphyrinogen oxidase)
- FTMT (ferritin mitochondrial)
- CPOX (coproporphyrinogen oxidase)
- BLVRA (biliverdin reductase A)
- ALAD (aminolevulinate dehydratase)
- UROS (uroporphyrinogen III synthase)

Pathway: acute intermittent porphyria pathway
A rather common autosomal dominant porphyria resulting from defects in hydroxymethybilane synthase in the heme biosynthetic pathway.
Identifier: PW:0002017
Synonyms: acute intermittent porphyria disease pathway
Parent terms: is a hepatic porphyria pathway
